Photosynthesis > photophosphorylation > photosystem II > LHC-II complex > component LHCb6
Brassica rapa, MapMan bin assignment (PLAZA 5.0)

Identifier: 1.1.1.1.4
Parent bin: Photosynthesis > photophosphorylation > photosystem II > LHC-II complex

Genes assigned to this bin (3):
- BraA06t24359Z
- BraA08t35071Z
- BraA09t41489Z
